Sme2.5_00146.1_g00017.1 targets (part 4 of 7)
Solanum melongena, PlantRegMap

Method: promoter scan with the factor's binding motif, no further support

Genes with the motif in their promoter, continued:
Sme2.5_02300.1_g00004.1, Sme2.5_02302.1_g00001.1, Sme2.5_02304.1_g00008.1, Sme2.5_02305.1_g00005.1, Sme2.5_02305.1_g00008.1, Sme2.5_02308.1_g00010.1, Sme2.5_02309.1_g00003.1, Sme2.5_02309.1_g00005.1, Sme2.5_02309.1_g00006.1, Sme2.5_02309.1_g00017.1, Sme2.5_02311.1_g00001.1, Sme2.5_02311.1_g00005.1, Sme2.5_02313.1_g00004.1, Sme2.5_02321.1_g00005.1, Sme2.5_02323.1_g00003.1, Sme2.5_02325.1_g00003.1, Sme2.5_02327.1_g00003.1, Sme2.5_02328.1_g00004.1, Sme2.5_02329.1_g00004.1, Sme2.5_02330.1_g00004.1, Sme2.5_02330.1_g00007.1, Sme2.5_02331.1_g00001.1, Sme2.5_02334.1_g00006.1, Sme2.5_02334.1_g00007.1, Sme2.5_02335.1_g00005.1,
Sme2.5_02337.1_g00003.1, Sme2.5_02337.1_g00004.1, Sme2.5_02338.1_g00006.1, Sme2.5_02339.1_g00002.1, Sme2.5_02343.1_g00007.1, Sme2.5_02346.1_g00001.1, Sme2.5_02346.1_g00002.1, Sme2.5_02347.1_g00002.1, Sme2.5_02347.1_g00003.1, Sme2.5_02347.1_g00007.1, Sme2.5_02349.1_g00003.1, Sme2.5_02350.1_g00008.1, Sme2.5_02351.1_g00003.1, Sme2.5_02351.1_g00004.1, Sme2.5_02351.1_g00006.1, Sme2.5_02353.1_g00003.1, Sme2.5_02353.1_g00004.1, Sme2.5_02353.1_g00007.1, Sme2.5_02353.1_g00008.1, Sme2.5_02354.1_g00004.1, Sme2.5_02355.1_g00007.1, Sme2.5_02355.1_g00008.1, Sme2.5_02357.1_g00001.1, Sme2.5_02362.1_g00002.1, Sme2.5_02363.1_g00001.1,
Sme2.5_02363.1_g00006.1, Sme2.5_02364.1_g00002.1, Sme2.5_02364.1_g00003.1, Sme2.5_02364.1_g00004.1, Sme2.5_02364.1_g00005.1, Sme2.5_02364.1_g00008.1, Sme2.5_02364.1_g00010.1, Sme2.5_02368.1_g00001.1, Sme2.5_02368.1_g00005.1, Sme2.5_02368.1_g00006.1, Sme2.5_02370.1_g00002.1, Sme2.5_02370.1_g00003.1, Sme2.5_02374.1_g00003.1, Sme2.5_02374.1_g00004.1, Sme2.5_02375.1_g00005.1, Sme2.5_02376.1_g00005.1, Sme2.5_02376.1_g00006.1, Sme2.5_02377.1_g00010.1, Sme2.5_02378.1_g00002.1, Sme2.5_02380.1_g00003.1, Sme2.5_02381.1_g00001.1, Sme2.5_02381.1_g00002.1, Sme2.5_02383.1_g00009.1, Sme2.5_02384.1_g00001.1, Sme2.5_02384.1_g00005.1,
Sme2.5_02384.1_g00006.1, Sme2.5_02386.1_g00004.1, Sme2.5_02386.1_g00007.1, Sme2.5_02386.1_g00009.1, Sme2.5_02389.1_g00004.1, Sme2.5_02389.1_g00011.1, Sme2.5_02390.1_g00005.1, Sme2.5_02391.1_g00002.1, Sme2.5_02391.1_g00003.1, Sme2.5_02393.1_g00003.1, Sme2.5_02393.1_g00006.1, Sme2.5_02393.1_g00008.1, Sme2.5_02397.1_g00006.1, Sme2.5_02398.1_g00010.1, Sme2.5_02399.1_g00001.1, Sme2.5_02399.1_g00004.1, Sme2.5_02399.1_g00005.1, Sme2.5_02399.1_g00006.1, Sme2.5_02401.1_g00002.1, Sme2.5_02401.1_g00003.1, Sme2.5_02401.1_g00004.1, Sme2.5_02401.1_g00005.1, Sme2.5_02406.1_g00006.1, Sme2.5_02406.1_g00010.1, Sme2.5_02407.1_g00001.1,
Sme2.5_02407.1_g00005.1, Sme2.5_02408.1_g00002.1, Sme2.5_02408.1_g00006.1, Sme2.5_02408.1_g00009.1, Sme2.5_02409.1_g00001.1, Sme2.5_02409.1_g00005.1, Sme2.5_02411.1_g00004.1, Sme2.5_02412.1_g00002.1, Sme2.5_02418.1_g00003.1, Sme2.5_02418.1_g00007.1, Sme2.5_02418.1_g00008.1, Sme2.5_02418.1_g00011.1, Sme2.5_02418.1_g00012.1, Sme2.5_02419.1_g00002.1, Sme2.5_02420.1_g00014.1, Sme2.5_02420.1_g00016.1, Sme2.5_02422.1_g00005.1, Sme2.5_02423.1_g00002.1, Sme2.5_02430.1_g00007.1, Sme2.5_02433.1_g00004.1, Sme2.5_02435.1_g00006.1, Sme2.5_02437.1_g00004.1, Sme2.5_02438.1_g00007.1, Sme2.5_02439.1_g00003.1, Sme2.5_02439.1_g00004.1,
Sme2.5_02440.1_g00003.1, Sme2.5_02441.1_g00001.1, Sme2.5_02443.1_g00001.1, Sme2.5_02446.1_g00010.1, Sme2.5_02447.1_g00003.1, Sme2.5_02447.1_g00007.1, Sme2.5_02450.1_g00007.1, Sme2.5_02451.1_g00005.1, Sme2.5_02452.1_g00005.1, Sme2.5_02452.1_g00006.1, Sme2.5_02454.1_g00002.1, Sme2.5_02456.1_g00003.1, Sme2.5_02456.1_g00007.1, Sme2.5_02456.1_g00009.1, Sme2.5_02458.1_g00009.1, Sme2.5_02459.1_g00003.1, Sme2.5_02461.1_g00002.1, Sme2.5_02462.1_g00002.1, Sme2.5_02463.1_g00001.1, Sme2.5_02464.1_g00003.1, Sme2.5_02464.1_g00004.1, Sme2.5_02464.1_g00008.1, Sme2.5_02465.1_g00002.1, Sme2.5_02465.1_g00003.1, Sme2.5_02465.1_g00004.1,
Sme2.5_02467.1_g00008.1, Sme2.5_02468.1_g00008.1, Sme2.5_02468.1_g00009.1, Sme2.5_02469.1_g00005.1, Sme2.5_02469.1_g00006.1, Sme2.5_02470.1_g00003.1, Sme2.5_02471.1_g00002.1, Sme2.5_02473.1_g00003.1, Sme2.5_02474.1_g00002.1, Sme2.5_02474.1_g00003.1, Sme2.5_02476.1_g00003.1, Sme2.5_02482.1_g00001.1, Sme2.5_02485.1_g00003.1, Sme2.5_02487.1_g00003.1, Sme2.5_02490.1_g00004.1, Sme2.5_02490.1_g00009.1, Sme2.5_02492.1_g00004.1, Sme2.5_02492.1_g00005.1, Sme2.5_02492.1_g00006.1, Sme2.5_02493.1_g00006.1, Sme2.5_02495.1_g00003.1, Sme2.5_02495.1_g00004.1, Sme2.5_02496.1_g00008.1, Sme2.5_02497.1_g00001.1, Sme2.5_02498.1_g00004.1,
Sme2.5_02498.1_g00007.1, Sme2.5_02500.1_g00004.1, Sme2.5_02500.1_g00005.1, Sme2.5_02500.1_g00006.1, Sme2.5_02500.1_g00007.1, Sme2.5_02501.1_g00006.1, Sme2.5_02503.1_g00004.1, Sme2.5_02506.1_g00007.1, Sme2.5_02508.1_g00002.1, Sme2.5_02508.1_g00003.1, Sme2.5_02509.1_g00007.1, Sme2.5_02511.1_g00006.1, Sme2.5_02511.1_g00009.1, Sme2.5_02514.1_g00003.1, Sme2.5_02516.1_g00007.1, Sme2.5_02516.1_g00010.1, Sme2.5_02516.1_g00012.1, Sme2.5_02517.1_g00001.1, Sme2.5_02517.1_g00002.1, Sme2.5_02518.1_g00006.1, Sme2.5_02518.1_g00011.1, Sme2.5_02521.1_g00005.1, Sme2.5_02522.1_g00004.1, Sme2.5_02524.1_g00003.1, Sme2.5_02527.1_g00005.1,
Sme2.5_02527.1_g00006.1, Sme2.5_02533.1_g00005.1, Sme2.5_02536.1_g00008.1, Sme2.5_02536.1_g00012.1, Sme2.5_02537.1_g00002.1, Sme2.5_02537.1_g00009.1, Sme2.5_02538.1_g00005.1, Sme2.5_02538.1_g00006.1, Sme2.5_02543.1_g00002.1, Sme2.5_02543.1_g00004.1, Sme2.5_02544.1_g00004.1, Sme2.5_02544.1_g00005.1, Sme2.5_02546.1_g00005.1, Sme2.5_02547.1_g00004.1, Sme2.5_02549.1_g00002.1, Sme2.5_02553.1_g00002.1, Sme2.5_02556.1_g00008.1, Sme2.5_02556.1_g00011.1, Sme2.5_02557.1_g00007.1, Sme2.5_02557.1_g00008.1, Sme2.5_02557.1_g00013.1, Sme2.5_02557.1_g00017.1, Sme2.5_02559.1_g00008.1, Sme2.5_02559.1_g00011.1, Sme2.5_02561.1_g00003.1,
Sme2.5_02561.1_g00004.1, Sme2.5_02561.1_g00006.1, Sme2.5_02561.1_g00008.1, Sme2.5_02562.1_g00004.1, Sme2.5_02562.1_g00007.1, Sme2.5_02564.1_g00006.1, Sme2.5_02567.1_g00009.1, Sme2.5_02567.1_g00011.1, Sme2.5_02568.1_g00006.1, Sme2.5_02571.1_g00011.1, Sme2.5_02572.1_g00004.1, Sme2.5_02575.1_g00003.1, Sme2.5_02578.1_g00001.1, Sme2.5_02578.1_g00002.1, Sme2.5_02578.1_g00003.1, Sme2.5_02580.1_g00001.1, Sme2.5_02582.1_g00005.1, Sme2.5_02582.1_g00006.1, Sme2.5_02584.1_g00002.1, Sme2.5_02584.1_g00003.1, Sme2.5_02584.1_g00004.1, Sme2.5_02584.1_g00006.1, Sme2.5_02585.1_g00006.1, Sme2.5_02585.1_g00007.1, Sme2.5_02586.1_g00005.1,
Sme2.5_02587.1_g00016.1, Sme2.5_02588.1_g00001.1, Sme2.5_02588.1_g00004.1, Sme2.5_02588.1_g00006.1, Sme2.5_02594.1_g00005.1, Sme2.5_02594.1_g00006.1, Sme2.5_02594.1_g00007.1, Sme2.5_02595.1_g00008.1, Sme2.5_02596.1_g00001.1, Sme2.5_02596.1_g00005.1, Sme2.5_02596.1_g00006.1, Sme2.5_02602.1_g00004.1, Sme2.5_02606.1_g00008.1, Sme2.5_02609.1_g00001.1, Sme2.5_02612.1_g00005.1, Sme2.5_02615.1_g00001.1, Sme2.5_02620.1_g00001.1, Sme2.5_02621.1_g00009.1, Sme2.5_02621.1_g00010.1, Sme2.5_02621.1_g00012.1, Sme2.5_02622.1_g00008.1, Sme2.5_02625.1_g00002.1, Sme2.5_02626.1_g00005.1, Sme2.5_02626.1_g00006.1, Sme2.5_02626.1_g00008.1,
Sme2.5_02627.1_g00003.1, Sme2.5_02628.1_g00012.1, Sme2.5_02631.1_g00001.1, Sme2.5_02633.1_g00003.1, Sme2.5_02633.1_g00004.1, Sme2.5_02633.1_g00005.1, Sme2.5_02633.1_g00007.1, Sme2.5_02633.1_g00010.1, Sme2.5_02633.1_g00011.1, Sme2.5_02634.1_g00001.1, Sme2.5_02635.1_g00002.1, Sme2.5_02637.1_g00004.1, Sme2.5_02637.1_g00005.1, Sme2.5_02639.1_g00001.1, Sme2.5_02639.1_g00011.1, Sme2.5_02641.1_g00003.1, Sme2.5_02641.1_g00004.1, Sme2.5_02642.1_g00003.1, Sme2.5_02643.1_g00007.1, Sme2.5_02644.1_g00004.1, Sme2.5_02650.1_g00002.1, Sme2.5_02650.1_g00005.1, Sme2.5_02650.1_g00008.1, Sme2.5_02651.1_g00008.1, Sme2.5_02653.1_g00001.1,
Sme2.5_02655.1_g00001.1, Sme2.5_02656.1_g00003.1, Sme2.5_02656.1_g00004.1, Sme2.5_02659.1_g00005.1, Sme2.5_02660.1_g00009.1, Sme2.5_02661.1_g00005.1, Sme2.5_02662.1_g00002.1, Sme2.5_02665.1_g00003.1, Sme2.5_02667.1_g00005.1, Sme2.5_02667.1_g00008.1, Sme2.5_02670.1_g00006.1, Sme2.5_02676.1_g00001.1, Sme2.5_02676.1_g00004.1, Sme2.5_02676.1_g00005.1, Sme2.5_02676.1_g00007.1, Sme2.5_02676.1_g00010.1, Sme2.5_02677.1_g00004.1, Sme2.5_02678.1_g00001.1, Sme2.5_02678.1_g00009.1, Sme2.5_02679.1_g00005.1, Sme2.5_02680.1_g00003.1, Sme2.5_02681.1_g00002.1, Sme2.5_02682.1_g00005.1, Sme2.5_02683.1_g00004.1, Sme2.5_02683.1_g00006.1,
Sme2.5_02683.1_g00007.1, Sme2.5_02685.1_g00001.1, Sme2.5_02687.1_g00003.1, Sme2.5_02689.1_g00004.1, Sme2.5_02689.1_g00006.1, Sme2.5_02689.1_g00007.1, Sme2.5_02690.1_g00005.1, Sme2.5_02691.1_g00004.1, Sme2.5_02691.1_g00005.1, Sme2.5_02694.1_g00008.1, Sme2.5_02695.1_g00005.1, Sme2.5_02697.1_g00002.1, Sme2.5_02701.1_g00004.1, Sme2.5_02701.1_g00021.1, Sme2.5_02703.1_g00001.1, Sme2.5_02703.1_g00002.1, Sme2.5_02707.1_g00001.1, Sme2.5_02708.1_g00002.1, Sme2.5_02708.1_g00009.1, Sme2.5_02709.1_g00003.1, Sme2.5_02710.1_g00001.1, Sme2.5_02710.1_g00002.1, Sme2.5_02712.1_g00003.1, Sme2.5_02712.1_g00005.1, Sme2.5_02714.1_g00007.1,
Sme2.5_02716.1_g00002.1, Sme2.5_02717.1_g00002.1, Sme2.5_02720.1_g00003.1, Sme2.5_02720.1_g00008.1, Sme2.5_02723.1_g00005.1, Sme2.5_02726.1_g00007.1, Sme2.5_02728.1_g00002.1, Sme2.5_02728.1_g00006.1, Sme2.5_02728.1_g00007.1, Sme2.5_02729.1_g00006.1, Sme2.5_02730.1_g00001.1, Sme2.5_02733.1_g00005.1, Sme2.5_02733.1_g00008.1, Sme2.5_02733.1_g00010.1, Sme2.5_02738.1_g00003.1, Sme2.5_02738.1_g00005.1, Sme2.5_02738.1_g00006.1, Sme2.5_02740.1_g00007.1, Sme2.5_02740.1_g00012.1, Sme2.5_02741.1_g00002.1, Sme2.5_02741.1_g00003.1, Sme2.5_02743.1_g00004.1, Sme2.5_02743.1_g00006.1, Sme2.5_02745.1_g00003.1, Sme2.5_02745.1_g00009.1,
Sme2.5_02747.1_g00002.1, Sme2.5_02747.1_g00004.1, Sme2.5_02748.1_g00002.1, Sme2.5_02749.1_g00003.1, Sme2.5_02749.1_g00005.1, Sme2.5_02749.1_g00006.1, Sme2.5_02750.1_g00003.1, Sme2.5_02750.1_g00004.1, Sme2.5_02752.1_g00005.1, Sme2.5_02752.1_g00007.1, Sme2.5_02752.1_g00009.1, Sme2.5_02752.1_g00010.1, Sme2.5_02753.1_g00007.1, Sme2.5_02754.1_g00004.1, Sme2.5_02754.1_g00008.1, Sme2.5_02754.1_g00010.1, Sme2.5_02754.1_g00012.1, Sme2.5_02758.1_g00004.1, Sme2.5_02758.1_g00009.1, Sme2.5_02758.1_g00013.1, Sme2.5_02760.1_g00001.1, Sme2.5_02762.1_g00008.1, Sme2.5_02765.1_g00002.1, Sme2.5_02767.1_g00001.1, Sme2.5_02768.1_g00002.1,
Sme2.5_02768.1_g00003.1, Sme2.5_02771.1_g00002.1, Sme2.5_02771.1_g00005.1, Sme2.5_02771.1_g00009.1, Sme2.5_02771.1_g00010.1, Sme2.5_02774.1_g00007.1, Sme2.5_02775.1_g00003.1, Sme2.5_02775.1_g00004.1, Sme2.5_02776.1_g00006.1, Sme2.5_02777.1_g00005.1, Sme2.5_02777.1_g00006.1, Sme2.5_02777.1_g00008.1, Sme2.5_02778.1_g00004.1, Sme2.5_02782.1_g00009.1, Sme2.5_02783.1_g00004.1, Sme2.5_02784.1_g00001.1, Sme2.5_02784.1_g00005.1, Sme2.5_02784.1_g00006.1, Sme2.5_02785.1_g00006.1, Sme2.5_02786.1_g00007.1, Sme2.5_02788.1_g00002.1, Sme2.5_02788.1_g00006.1, Sme2.5_02790.1_g00002.1, Sme2.5_02791.1_g00003.1, Sme2.5_02791.1_g00004.1,
Sme2.5_02792.1_g00001.1, Sme2.5_02792.1_g00007.1, Sme2.5_02793.1_g00002.1, Sme2.5_02794.1_g00006.1, Sme2.5_02795.1_g00001.1, Sme2.5_02795.1_g00004.1, Sme2.5_02795.1_g00005.1, Sme2.5_02796.1_g00008.1, Sme2.5_02797.1_g00003.1, Sme2.5_02797.1_g00004.1, Sme2.5_02798.1_g00001.1, Sme2.5_02802.1_g00003.1, Sme2.5_02807.1_g00004.1, Sme2.5_02809.1_g00008.1, Sme2.5_02809.1_g00014.1, Sme2.5_02811.1_g00009.1, Sme2.5_02811.1_g00010.1, Sme2.5_02816.1_g00001.1, Sme2.5_02816.1_g00002.1, Sme2.5_02820.1_g00005.1, Sme2.5_02821.1_g00003.1, Sme2.5_02823.1_g00006.1, Sme2.5_02824.1_g00005.1, Sme2.5_02824.1_g00007.1, Sme2.5_02825.1_g00008.1,
Sme2.5_02826.1_g00004.1, Sme2.5_02827.1_g00004.1, Sme2.5_02832.1_g00001.1, Sme2.5_02833.1_g00003.1, Sme2.5_02833.1_g00012.1, Sme2.5_02836.1_g00004.1, Sme2.5_02836.1_g00007.1, Sme2.5_02837.1_g00005.1, Sme2.5_02838.1_g00002.1, Sme2.5_02838.1_g00003.1, Sme2.5_02838.1_g00005.1, Sme2.5_02841.1_g00002.1, Sme2.5_02841.1_g00003.1, Sme2.5_02842.1_g00001.1, Sme2.5_02842.1_g00003.1, Sme2.5_02845.1_g00003.1, Sme2.5_02846.1_g00005.1, Sme2.5_02846.1_g00007.1, Sme2.5_02847.1_g00001.1, Sme2.5_02847.1_g00002.1, Sme2.5_02850.1_g00004.1, Sme2.5_02852.1_g00002.1, Sme2.5_02852.1_g00006.1, Sme2.5_02852.1_g00007.1, Sme2.5_02853.1_g00002.1,
Sme2.5_02856.1_g00009.1, Sme2.5_02857.1_g00003.1, Sme2.5_02857.1_g00004.1, Sme2.5_02857.1_g00007.1, Sme2.5_02857.1_g00009.1, Sme2.5_02857.1_g00012.1, Sme2.5_02861.1_g00002.1, Sme2.5_02861.1_g00004.1, Sme2.5_02863.1_g00003.1, Sme2.5_02863.1_g00004.1, Sme2.5_02867.1_g00001.1, Sme2.5_02868.1_g00003.1, Sme2.5_02871.1_g00005.1, Sme2.5_02873.1_g00002.1, Sme2.5_02874.1_g00006.1, Sme2.5_02876.1_g00001.1, Sme2.5_02876.1_g00002.1, Sme2.5_02876.1_g00005.1, Sme2.5_02876.1_g00009.1, Sme2.5_02877.1_g00003.1, Sme2.5_02880.1_g00004.1, Sme2.5_02881.1_g00003.1, Sme2.5_02883.1_g00008.1, Sme2.5_02884.1_g00001.1, Sme2.5_02885.1_g00003.1,
Sme2.5_02885.1_g00005.1, Sme2.5_02885.1_g00006.1, Sme2.5_02889.1_g00005.1, Sme2.5_02891.1_g00007.1, Sme2.5_02896.1_g00009.1, Sme2.5_02897.1_g00005.1, Sme2.5_02897.1_g00007.1, Sme2.5_02899.1_g00005.1, Sme2.5_02899.1_g00006.1, Sme2.5_02900.1_g00002.1, Sme2.5_02900.1_g00004.1, Sme2.5_02901.1_g00003.1, Sme2.5_02902.1_g00003.1, Sme2.5_02903.1_g00006.1, Sme2.5_02904.1_g00004.1, Sme2.5_02906.1_g00004.1, Sme2.5_02907.1_g00006.1, Sme2.5_02909.1_g00005.1, Sme2.5_02913.1_g00004.1, Sme2.5_02913.1_g00005.1, Sme2.5_02922.1_g00009.1, Sme2.5_02923.1_g00006.1, Sme2.5_02926.1_g00001.1, Sme2.5_02926.1_g00002.1, Sme2.5_02926.1_g00007.1,
Sme2.5_02927.1_g00008.1, Sme2.5_02927.1_g00012.1, Sme2.5_02928.1_g00003.1, Sme2.5_02928.1_g00004.1, Sme2.5_02929.1_g00004.1, Sme2.5_02933.1_g00001.1, Sme2.5_02933.1_g00002.1, Sme2.5_02933.1_g00007.1, Sme2.5_02933.1_g00009.1, Sme2.5_02935.1_g00002.1, Sme2.5_02935.1_g00003.1, Sme2.5_02936.1_g00003.1, Sme2.5_02941.1_g00006.1, Sme2.5_02942.1_g00004.1, Sme2.5_02942.1_g00005.1, Sme2.5_02946.1_g00001.1, Sme2.5_02946.1_g00002.1, Sme2.5_02948.1_g00007.1, Sme2.5_02948.1_g00008.1, Sme2.5_02949.1_g00001.1, Sme2.5_02949.1_g00002.1, Sme2.5_02949.1_g00004.1, Sme2.5_02949.1_g00005.1, Sme2.5_02949.1_g00006.1, Sme2.5_02949.1_g00007.1,
Sme2.5_02950.1_g00008.1, Sme2.5_02951.1_g00001.1, Sme2.5_02951.1_g00004.1, Sme2.5_02952.1_g00004.1, Sme2.5_02954.1_g00005.1, Sme2.5_02955.1_g00002.1, Sme2.5_02955.1_g00004.1, Sme2.5_02956.1_g00007.1, Sme2.5_02960.1_g00011.1, Sme2.5_02961.1_g00005.1, Sme2.5_02962.1_g00003.1, Sme2.5_02969.1_g00005.1, Sme2.5_02971.1_g00001.1, Sme2.5_02975.1_g00001.1, Sme2.5_02980.1_g00009.1, Sme2.5_02982.1_g00002.1, Sme2.5_02982.1_g00003.1, Sme2.5_02987.1_g00002.1, Sme2.5_02989.1_g00001.1, Sme2.5_02990.1_g00002.1, Sme2.5_02990.1_g00004.1, Sme2.5_02991.1_g00004.1, Sme2.5_02994.1_g00001.1, Sme2.5_02998.1_g00003.1, Sme2.5_02998.1_g00005.1,
Sme2.5_02999.1_g00007.1, Sme2.5_03000.1_g00004.1, Sme2.5_03004.1_g00011.1, Sme2.5_03006.1_g00002.1, Sme2.5_03008.1_g00003.1, Sme2.5_03008.1_g00004.1, Sme2.5_03009.1_g00004.1, Sme2.5_03009.1_g00006.1, Sme2.5_03012.1_g00002.1, Sme2.5_03014.1_g00003.1, Sme2.5_03014.1_g00014.1, Sme2.5_03015.1_g00004.1, Sme2.5_03015.1_g00006.1, Sme2.5_03018.1_g00002.1, Sme2.5_03019.1_g00007.1, Sme2.5_03020.1_g00002.1, Sme2.5_03023.1_g00007.1, Sme2.5_03028.1_g00001.1, Sme2.5_03028.1_g00009.1, Sme2.5_03029.1_g00006.1, Sme2.5_03030.1_g00007.1, Sme2.5_03037.1_g00004.1, Sme2.5_03037.1_g00005.1, Sme2.5_03039.1_g00007.1, Sme2.5_03039.1_g00008.1,
Sme2.5_03039.1_g00010.1, Sme2.5_03042.1_g00003.1, Sme2.5_03043.1_g00001.1, Sme2.5_03043.1_g00003.1, Sme2.5_03045.1_g00002.1, Sme2.5_03048.1_g00010.1, Sme2.5_03048.1_g00011.1, Sme2.5_03049.1_g00008.1, Sme2.5_03049.1_g00012.1, Sme2.5_03052.1_g00008.1, Sme2.5_03053.1_g00003.1, Sme2.5_03053.1_g00004.1, Sme2.5_03054.1_g00003.1, Sme2.5_03055.1_g00003.1, Sme2.5_03055.1_g00004.1, Sme2.5_03064.1_g00002.1, Sme2.5_03064.1_g00004.1, Sme2.5_03073.1_g00008.1, Sme2.5_03073.1_g00009.1, Sme2.5_03075.1_g00008.1, Sme2.5_03075.1_g00009.1, Sme2.5_03078.1_g00006.1, Sme2.5_03078.1_g00008.1, Sme2.5_03079.1_g00002.1, Sme2.5_03080.1_g00001.1,
Sme2.5_03080.1_g00006.1, Sme2.5_03081.1_g00008.1, Sme2.5_03083.1_g00001.1, Sme2.5_03083.1_g00005.1, Sme2.5_03087.1_g00003.1, Sme2.5_03088.1_g00004.1, Sme2.5_03088.1_g00005.1, Sme2.5_03089.1_g00005.1, Sme2.5_03091.1_g00012.1, Sme2.5_03093.1_g00002.1, Sme2.5_03095.1_g00001.1, Sme2.5_03097.1_g00005.1, Sme2.5_03098.1_g00007.1, Sme2.5_03100.1_g00005.1, Sme2.5_03100.1_g00006.1, Sme2.5_03101.1_g00003.1, Sme2.5_03101.1_g00006.1, Sme2.5_03101.1_g00008.1, Sme2.5_03102.1_g00005.1, Sme2.5_03103.1_g00001.1, Sme2.5_03104.1_g00004.1, Sme2.5_03104.1_g00005.1, Sme2.5_03104.1_g00007.1, Sme2.5_03105.1_g00004.1, Sme2.5_03106.1_g00002.1,
Sme2.5_03108.1_g00004.1, Sme2.5_03110.1_g00007.1, Sme2.5_03113.1_g00002.1, Sme2.5_03113.1_g00005.1, Sme2.5_03113.1_g00006.1, Sme2.5_03117.1_g00004.1, Sme2.5_03118.1_g00009.1, Sme2.5_03119.1_g00003.1, Sme2.5_03124.1_g00001.1, Sme2.5_03124.1_g00002.1, Sme2.5_03124.1_g00004.1, Sme2.5_03125.1_g00002.1, Sme2.5_03125.1_g00003.1, Sme2.5_03125.1_g00004.1, Sme2.5_03126.1_g00004.1, Sme2.5_03126.1_g00012.1, Sme2.5_03129.1_g00002.1, Sme2.5_03129.1_g00005.1, Sme2.5_03129.1_g00007.1, Sme2.5_03129.1_g00011.1, Sme2.5_03130.1_g00006.1, Sme2.5_03132.1_g00001.1, Sme2.5_03132.1_g00006.1, Sme2.5_03134.1_g00001.1, Sme2.5_03136.1_g00002.1,
Sme2.5_03137.1_g00003.1, Sme2.5_03138.1_g00007.1, Sme2.5_03146.1_g00001.1, Sme2.5_03146.1_g00002.1, Sme2.5_03146.1_g00003.1, Sme2.5_03146.1_g00004.1, Sme2.5_03147.1_g00002.1, Sme2.5_03147.1_g00004.1, Sme2.5_03148.1_g00007.1, Sme2.5_03149.1_g00002.1, Sme2.5_03152.1_g00001.1, Sme2.5_03152.1_g00003.1, Sme2.5_03155.1_g00001.1, Sme2.5_03158.1_g00004.1, Sme2.5_03160.1_g00002.1, Sme2.5_03160.1_g00003.1, Sme2.5_03164.1_g00005.1, Sme2.5_03165.1_g00003.1, Sme2.5_03165.1_g00007.1, Sme2.5_03177.1_g00004.1, Sme2.5_03177.1_g00005.1, Sme2.5_03180.1_g00002.1, Sme2.5_03181.1_g00007.1, Sme2.5_03182.1_g00008.1, Sme2.5_03183.1_g00006.1,
Sme2.5_03186.1_g00004.1, Sme2.5_03189.1_g00005.1, Sme2.5_03190.1_g00003.1, Sme2.5_03191.1_g00001.1, Sme2.5_03197.1_g00004.1, Sme2.5_03200.1_g00008.1, Sme2.5_03202.1_g00003.1, Sme2.5_03204.1_g00005.1, Sme2.5_03205.1_g00001.1, Sme2.5_03205.1_g00003.1, Sme2.5_03210.1_g00010.1, Sme2.5_03212.1_g00002.1, Sme2.5_03213.1_g00005.1, Sme2.5_03213.1_g00010.1, Sme2.5_03214.1_g00003.1, Sme2.5_03214.1_g00010.1, Sme2.5_03214.1_g00014.1, Sme2.5_03218.1_g00002.1, Sme2.5_03219.1_g00006.1, Sme2.5_03220.1_g00001.1, Sme2.5_03222.1_g00005.1, Sme2.5_03223.1_g00001.1, Sme2.5_03223.1_g00004.1, Sme2.5_03224.1_g00003.1, Sme2.5_03230.1_g00008.1,
Sme2.5_03231.1_g00005.1, Sme2.5_03231.1_g00006.1, Sme2.5_03231.1_g00007.1, Sme2.5_03231.1_g00009.1, Sme2.5_03233.1_g00005.1, Sme2.5_03234.1_g00007.1, Sme2.5_03235.1_g00001.1, Sme2.5_03236.1_g00005.1, Sme2.5_03237.1_g00002.1, Sme2.5_03239.1_g00003.1, Sme2.5_03239.1_g00006.1, Sme2.5_03240.1_g00002.1, Sme2.5_03242.1_g00004.1, Sme2.5_03242.1_g00007.1, Sme2.5_03249.1_g00005.1, Sme2.5_03250.1_g00001.1, Sme2.5_03250.1_g00004.1, Sme2.5_03253.1_g00002.1, Sme2.5_03253.1_g00004.1, Sme2.5_03255.1_g00002.1, Sme2.5_03255.1_g00003.1, Sme2.5_03258.1_g00004.1, Sme2.5_03259.1_g00003.1, Sme2.5_03260.1_g00005.1, Sme2.5_03263.1_g00002.1,
Sme2.5_03264.1_g00003.1, Sme2.5_03267.1_g00003.1, Sme2.5_03270.1_g00005.1, Sme2.5_03271.1_g00001.1, Sme2.5_03272.1_g00013.1, Sme2.5_03273.1_g00004.1, Sme2.5_03274.1_g00002.1, Sme2.5_03274.1_g00003.1, Sme2.5_03274.1_g00004.1, Sme2.5_03274.1_g00005.1, Sme2.5_03274.1_g00009.1, Sme2.5_03274.1_g00010.1, Sme2.5_03279.1_g00004.1, Sme2.5_03279.1_g00005.1, Sme2.5_03280.1_g00002.1, Sme2.5_03284.1_g00003.1, Sme2.5_03284.1_g00006.1, Sme2.5_03284.1_g00008.1, Sme2.5_03286.1_g00012.1, Sme2.5_03287.1_g00007.1, Sme2.5_03287.1_g00009.1, Sme2.5_03291.1_g00002.1, Sme2.5_03291.1_g00004.1, Sme2.5_03293.1_g00007.1, Sme2.5_03294.1_g00005.1,
Sme2.5_03294.1_g00008.1, Sme2.5_03296.1_g00003.1, Sme2.5_03296.1_g00007.1, Sme2.5_03299.1_g00002.1, Sme2.5_03299.1_g00003.1, Sme2.5_03301.1_g00003.1, Sme2.5_03302.1_g00002.1, Sme2.5_03302.1_g00003.1, Sme2.5_03304.1_g00004.1, Sme2.5_03305.1_g00002.1, Sme2.5_03308.1_g00002.1, Sme2.5_03308.1_g00011.1, Sme2.5_03309.1_g00002.1, Sme2.5_03311.1_g00004.1, Sme2.5_03311.1_g00006.1, Sme2.5_03311.1_g00013.1, Sme2.5_03313.1_g00007.1, Sme2.5_03314.1_g00014.1, Sme2.5_03320.1_g00006.1, Sme2.5_03321.1_g00004.1, Sme2.5_03322.1_g00003.1, Sme2.5_03324.1_g00003.1, Sme2.5_03325.1_g00006.1, Sme2.5_03326.1_g00002.1, Sme2.5_03328.1_g00009.1,
Sme2.5_03329.1_g00007.1, Sme2.5_03333.1_g00003.1, Sme2.5_03333.1_g00005.1, Sme2.5_03335.1_g00004.1, Sme2.5_03336.1_g00002.1, Sme2.5_03336.1_g00006.1, Sme2.5_03337.1_g00003.1, Sme2.5_03338.1_g00001.1, Sme2.5_03342.1_g00002.1, Sme2.5_03342.1_g00004.1, Sme2.5_03343.1_g00002.1, Sme2.5_03350.1_g00002.1, Sme2.5_03352.1_g00003.1, Sme2.5_03354.1_g00005.1, Sme2.5_03356.1_g00005.1, Sme2.5_03359.1_g00003.1, Sme2.5_03359.1_g00006.1, Sme2.5_03364.1_g00001.1, Sme2.5_03366.1_g00003.1, Sme2.5_03371.1_g00007.1, Sme2.5_03373.1_g00003.1, Sme2.5_03373.1_g00007.1, Sme2.5_03374.1_g00003.1, Sme2.5_03374.1_g00004.1, Sme2.5_03377.1_g00005.1,
Sme2.5_03377.1_g00006.1, Sme2.5_03380.1_g00007.1, Sme2.5_03381.1_g00002.1, Sme2.5_03381.1_g00003.1, Sme2.5_03381.1_g00004.1, Sme2.5_03381.1_g00006.1, Sme2.5_03382.1_g00002.1, Sme2.5_03383.1_g00003.1, Sme2.5_03383.1_g00005.1, Sme2.5_03387.1_g00006.1, Sme2.5_03388.1_g00002.1, Sme2.5_03388.1_g00008.1, Sme2.5_03391.1_g00010.1, Sme2.5_03393.1_g00002.1, Sme2.5_03393.1_g00004.1, Sme2.5_03397.1_g00002.1, Sme2.5_03397.1_g00004.1, Sme2.5_03398.1_g00002.1, Sme2.5_03399.1_g00004.1, Sme2.5_03400.1_g00003.1, Sme2.5_03401.1_g00002.1, Sme2.5_03403.1_g00005.1, Sme2.5_03405.1_g00006.1, Sme2.5_03408.1_g00003.1, Sme2.5_03409.1_g00006.1,
Sme2.5_03410.1_g00006.1, Sme2.5_03411.1_g00007.1, Sme2.5_03412.1_g00007.1, Sme2.5_03412.1_g00010.1, Sme2.5_03412.1_g00014.1, Sme2.5_03416.1_g00004.1, Sme2.5_03416.1_g00006.1, Sme2.5_03420.1_g00002.1, Sme2.5_03420.1_g00004.1, Sme2.5_03420.1_g00007.1, Sme2.5_03420.1_g00008.1, Sme2.5_03422.1_g00001.1, Sme2.5_03422.1_g00003.1, Sme2.5_03422.1_g00005.1, Sme2.5_03424.1_g00001.1, Sme2.5_03425.1_g00004.1, Sme2.5_03425.1_g00013.1, Sme2.5_03429.1_g00006.1, Sme2.5_03432.1_g00003.1, Sme2.5_03433.1_g00003.1, Sme2.5_03433.1_g00004.1, Sme2.5_03438.1_g00003.1, Sme2.5_03441.1_g00001.1, Sme2.5_03441.1_g00007.1, Sme2.5_03452.1_g00001.1,
Sme2.5_03453.1_g00001.1, Sme2.5_03456.1_g00002.1, Sme2.5_03456.1_g00004.1, Sme2.5_03458.1_g00005.1, Sme2.5_03460.1_g00003.1, Sme2.5_03463.1_g00001.1, Sme2.5_03472.1_g00006.1, Sme2.5_03475.1_g00006.1, Sme2.5_03475.1_g00009.1, Sme2.5_03475.1_g00011.1, Sme2.5_03476.1_g00001.1, Sme2.5_03476.1_g00002.1, Sme2.5_03476.1_g00004.1, Sme2.5_03477.1_g00001.1, Sme2.5_03477.1_g00002.1, Sme2.5_03478.1_g00004.1, Sme2.5_03479.1_g00004.1, Sme2.5_03479.1_g00005.1, Sme2.5_03482.1_g00001.1, Sme2.5_03483.1_g00002.1, Sme2.5_03484.1_g00001.1, Sme2.5_03484.1_g00004.1, Sme2.5_03484.1_g00005.1, Sme2.5_03491.1_g00005.1, Sme2.5_03495.1_g00003.1,
Sme2.5_03500.1_g00004.1, Sme2.5_03503.1_g00004.1, Sme2.5_03504.1_g00004.1, Sme2.5_03504.1_g00008.1, Sme2.5_03517.1_g00002.1, Sme2.5_03519.1_g00007.1, Sme2.5_03519.1_g00008.1, Sme2.5_03521.1_g00006.1, Sme2.5_03527.1_g00001.1, Sme2.5_03527.1_g00002.1, Sme2.5_03528.1_g00004.1, Sme2.5_03529.1_g00003.1, Sme2.5_03529.1_g00004.1, Sme2.5_03529.1_g00008.1, Sme2.5_03533.1_g00001.1, Sme2.5_03533.1_g00003.1, Sme2.5_03534.1_g00013.1, Sme2.5_03537.1_g00005.1, Sme2.5_03537.1_g00006.1, Sme2.5_03537.1_g00010.1, Sme2.5_03538.1_g00004.1, Sme2.5_03539.1_g00005.1, Sme2.5_03545.1_g00001.1, Sme2.5_03545.1_g00003.1, Sme2.5_03546.1_g00008.1,
Sme2.5_03548.1_g00006.1, Sme2.5_03549.1_g00006.1, Sme2.5_03549.1_g00008.1, Sme2.5_03551.1_g00002.1, Sme2.5_03551.1_g00004.1, Sme2.5_03551.1_g00006.1, Sme2.5_03552.1_g00001.1, Sme2.5_03552.1_g00004.1, Sme2.5_03553.1_g00006.1, Sme2.5_03554.1_g00005.1, Sme2.5_03554.1_g00008.1, Sme2.5_03555.1_g00001.1, Sme2.5_03555.1_g00005.1, Sme2.5_03556.1_g00001.1, Sme2.5_03556.1_g00002.1, Sme2.5_03556.1_g00005.1, Sme2.5_03561.1_g00005.1, Sme2.5_03561.1_g00007.1, Sme2.5_03563.1_g00004.1, Sme2.5_03566.1_g00001.1, Sme2.5_03566.1_g00002.1, Sme2.5_03566.1_g00003.1, Sme2.5_03567.1_g00007.1, Sme2.5_03568.1_g00005.1, Sme2.5_03568.1_g00008.1,
Sme2.5_03570.1_g00002.1, Sme2.5_03572.1_g00003.1, Sme2.5_03572.1_g00008.1, Sme2.5_03572.1_g00009.1, Sme2.5_03575.1_g00002.1, Sme2.5_03579.1_g00007.1, Sme2.5_03581.1_g00006.1, Sme2.5_03583.1_g00001.1, Sme2.5_03584.1_g00001.1, Sme2.5_03585.1_g00001.1, Sme2.5_03590.1_g00007.1, Sme2.5_03593.1_g00006.1, Sme2.5_03595.1_g00006.1, Sme2.5_03596.1_g00003.1, Sme2.5_03598.1_g00001.1, Sme2.5_03598.1_g00003.1, Sme2.5_03599.1_g00006.1, Sme2.5_03601.1_g00002.1, Sme2.5_03601.1_g00006.1, Sme2.5_03602.1_g00002.1, Sme2.5_03602.1_g00004.1, Sme2.5_03603.1_g00005.1, Sme2.5_03603.1_g00008.1, Sme2.5_03604.1_g00006.1, Sme2.5_03605.1_g00003.1,
Sme2.5_03610.1_g00006.1, Sme2.5_03615.1_g00001.1, Sme2.5_03615.1_g00008.1, Sme2.5_03615.1_g00012.1, Sme2.5_03616.1_g00009.1, Sme2.5_03617.1_g00002.1, Sme2.5_03617.1_g00003.1, Sme2.5_03617.1_g00008.1, Sme2.5_03621.1_g00004.1, Sme2.5_03623.1_g00003.1, Sme2.5_03623.1_g00005.1, Sme2.5_03623.1_g00006.1, Sme2.5_03623.1_g00010.1, Sme2.5_03628.1_g00005.1, Sme2.5_03630.1_g00001.1, Sme2.5_03632.1_g00002.1, Sme2.5_03632.1_g00003.1, Sme2.5_03632.1_g00004.1, Sme2.5_03634.1_g00004.1, Sme2.5_03635.1_g00005.1, Sme2.5_03636.1_g00002.1, Sme2.5_03636.1_g00004.1, Sme2.5_03637.1_g00010.1, Sme2.5_03637.1_g00011.1, Sme2.5_03637.1_g00012.1,
Sme2.5_03639.1_g00002.1, Sme2.5_03640.1_g00002.1, Sme2.5_03640.1_g00003.1, Sme2.5_03644.1_g00001.1, Sme2.5_03644.1_g00003.1, Sme2.5_03644.1_g00006.1, Sme2.5_03646.1_g00001.1, Sme2.5_03653.1_g00001.1, Sme2.5_03654.1_g00003.1, Sme2.5_03654.1_g00004.1, Sme2.5_03658.1_g00008.1, Sme2.5_03658.1_g00009.1, Sme2.5_03658.1_g00010.1, Sme2.5_03660.1_g00003.1, Sme2.5_03662.1_g00002.1, Sme2.5_03663.1_g00004.1, Sme2.5_03666.1_g00004.1, Sme2.5_03667.1_g00004.1, Sme2.5_03668.1_g00005.1, Sme2.5_03669.1_g00004.1, Sme2.5_03669.1_g00005.1, Sme2.5_03673.1_g00002.1, Sme2.5_03673.1_g00006.1, Sme2.5_03673.1_g00008.1, Sme2.5_03675.1_g00004.1,
Sme2.5_03676.1_g00009.1, Sme2.5_03678.1_g00006.1, Sme2.5_03678.1_g00016.1, Sme2.5_03678.1_g00018.1, Sme2.5_03679.1_g00002.1, Sme2.5_03681.1_g00004.1, Sme2.5_03681.1_g00005.1, Sme2.5_03682.1_g00002.1, Sme2.5_03682.1_g00003.1, Sme2.5_03682.1_g00009.1, Sme2.5_03683.1_g00002.1, Sme2.5_03685.1_g00003.1, Sme2.5_03685.1_g00004.1, Sme2.5_03685.1_g00007.1, Sme2.5_03685.1_g00009.1, Sme2.5_03686.1_g00004.1, Sme2.5_03686.1_g00005.1, Sme2.5_03687.1_g00007.1, Sme2.5_03688.1_g00002.1, Sme2.5_03690.1_g00005.1, Sme2.5_03692.1_g00002.1, Sme2.5_03695.1_g00001.1, Sme2.5_03699.1_g00005.1, Sme2.5_03705.1_g00005.1, Sme2.5_03706.1_g00006.1,
Sme2.5_03708.1_g00003.1, Sme2.5_03708.1_g00006.1, Sme2.5_03710.1_g00006.1, Sme2.5_03712.1_g00002.1, Sme2.5_03712.1_g00006.1, Sme2.5_03714.1_g00003.1, Sme2.5_03715.1_g00002.1, Sme2.5_03715.1_g00003.1, Sme2.5_03715.1_g00004.1, Sme2.5_03718.1_g00001.1, Sme2.5_03719.1_g00002.1, Sme2.5_03722.1_g00010.1, Sme2.5_03722.1_g00011.1, Sme2.5_03723.1_g00003.1, Sme2.5_03723.1_g00004.1, Sme2.5_03725.1_g00005.1, Sme2.5_03726.1_g00006.1, Sme2.5_03727.1_g00001.1, Sme2.5_03729.1_g00002.1, Sme2.5_03729.1_g00003.1, Sme2.5_03730.1_g00002.1, Sme2.5_03732.1_g00003.1, Sme2.5_03742.1_g00001.1, Sme2.5_03744.1_g00001.1, Sme2.5_03752.1_g00002.1,
Sme2.5_03752.1_g00004.1, Sme2.5_03753.1_g00003.1, Sme2.5_03755.1_g00005.1, Sme2.5_03759.1_g00006.1, Sme2.5_03761.1_g00002.1, Sme2.5_03766.1_g00005.1, Sme2.5_03768.1_g00004.1, Sme2.5_03771.1_g00003.1, Sme2.5_03772.1_g00007.1, Sme2.5_03774.1_g00001.1, Sme2.5_03774.1_g00002.1, Sme2.5_03774.1_g00003.1, Sme2.5_03775.1_g00002.1, Sme2.5_03778.1_g00001.1, Sme2.5_03779.1_g00004.1, Sme2.5_03781.1_g00001.1, Sme2.5_03781.1_g00003.1, Sme2.5_03788.1_g00003.1, Sme2.5_03788.1_g00004.1, Sme2.5_03789.1_g00001.1, Sme2.5_03790.1_g00001.1, Sme2.5_03790.1_g00003.1, Sme2.5_03790.1_g00006.1, Sme2.5_03791.1_g00002.1, Sme2.5_03792.1_g00004.1,
Sme2.5_03792.1_g00005.1, Sme2.5_03794.1_g00002.1, Sme2.5_03794.1_g00003.1, Sme2.5_03795.1_g00002.1, Sme2.5_03795.1_g00003.1, Sme2.5_03796.1_g00003.1, Sme2.5_03800.1_g00003.1, Sme2.5_03801.1_g00004.1, Sme2.5_03801.1_g00005.1, Sme2.5_03807.1_g00004.1, Sme2.5_03807.1_g00005.1, Sme2.5_03807.1_g00008.1, Sme2.5_03810.1_g00007.1, Sme2.5_03813.1_g00008.1, Sme2.5_03814.1_g00002.1, Sme2.5_03817.1_g00002.1, Sme2.5_03817.1_g00006.1, Sme2.5_03818.1_g00003.1, Sme2.5_03818.1_g00004.1, Sme2.5_03819.1_g00002.1, Sme2.5_03820.1_g00006.1, Sme2.5_03821.1_g00007.1, Sme2.5_03822.1_g00004.1, Sme2.5_03824.1_g00001.1, Sme2.5_03825.1_g00002.1,
Sme2.5_03827.1_g00001.1, Sme2.5_03832.1_g00002.1, Sme2.5_03835.1_g00003.1, Sme2.5_03836.1_g00001.1, Sme2.5_03836.1_g00002.1, Sme2.5_03837.1_g00005.1, Sme2.5_03841.1_g00008.1, Sme2.5_03842.1_g00002.1, Sme2.5_03844.1_g00001.1, Sme2.5_03846.1_g00003.1, Sme2.5_03847.1_g00006.1, Sme2.5_03849.1_g00002.1, Sme2.5_03849.1_g00003.1, Sme2.5_03850.1_g00002.1, Sme2.5_03852.1_g00001.1, Sme2.5_03852.1_g00002.1, Sme2.5_03852.1_g00004.1, Sme2.5_03853.1_g00003.1, Sme2.5_03854.1_g00002.1, Sme2.5_03854.1_g00006.1, Sme2.5_03858.1_g00004.1, Sme2.5_03865.1_g00001.1, Sme2.5_03868.1_g00005.1, Sme2.5_03872.1_g00005.1, Sme2.5_03874.1_g00006.1,
Sme2.5_03877.1_g00007.1, Sme2.5_03879.1_g00002.1, Sme2.5_03880.1_g00004.1, Sme2.5_03882.1_g00002.1, Sme2.5_03883.1_g00002.1, Sme2.5_03883.1_g00003.1, Sme2.5_03883.1_g00004.1, Sme2.5_03884.1_g00002.1, Sme2.5_03887.1_g00004.1, Sme2.5_03887.1_g00005.1, Sme2.5_03891.1_g00002.1, Sme2.5_03891.1_g00007.1, Sme2.5_03894.1_g00007.1, Sme2.5_03896.1_g00005.1, Sme2.5_03897.1_g00003.1, Sme2.5_03898.1_g00005.1, Sme2.5_03898.1_g00006.1, Sme2.5_03904.1_g00001.1, Sme2.5_03906.1_g00003.1, Sme2.5_03906.1_g00009.1, Sme2.5_03911.1_g00007.1, Sme2.5_03915.1_g00006.1, Sme2.5_03918.1_g00004.1, Sme2.5_03920.1_g00004.1, Sme2.5_03920.1_g00005.1
